Purine metabolism in Mycobacteroides saopaulense
Subsystem of 1578165.6 (emmamglass/ProbioticsAndWomensHealth), a genome-scale metabolic model of Mycobacteroides saopaulense. It holds 86 reactions and 124 genes.
The model file names no subsystems; reactions are grouped by the subsystem or pathway that their identifiers have in BiGG, VMH, KEGG or MetaCyc, so a group may be only a fragment of its pathway.
The model names genes by KEGG entries, such as sfd:USDA257_c56110. These are probably homologs, not this organism's own genes.

1. Adenylate Cyclase, Nucleus (rxn35429_c), EC 4.6.1.1
   ATP -> PPi + cAMP + H+  (cytosol)
   Genes: sfd:USDA257_c56110 or ter:Tery_3412 or msao:MYCSP_06475 or bof:FQV39_14950 or lfs:HFV01_24045 or msao:MYCSP_02035 or rut:FIU92_14725 or sok:D0B54_19505 or aba:Acid345_2395 or msl:Msil_1887 or oni:Osc7112_1343 or msao:MYCSP_22230 or mjl:Mjls_1262 or msb:LJ00_18780 or mmic:RN08_1798 or fri:FraEuI1c_6737 or emx:FKV68_21460 or msao:MYCSP_21060 or bof:FQV39_14725

2. Adenosine 3',5'-Phosphate 5'-Nucleotidohydrolase, Nucleus (rxn35432_c), EC 3.1.4.17, 3.1.4.53
   H2O + cAMP -> AMP + H+  (cytosol)
   Genes: tsv:DSM104635_01140 or gba:J421_5144 or spun:BFF78_38890 or fsy:FsymDg_3445

3. Guanylate Cyclase, Nucleus (rxn35443_c), EC 4.6.1.1, 4.6.1.2
   GTP -> cGMP + PPi + H+  (cytosol)
   Genes: sfd:USDA257_c56110 or ter:Tery_3412 or msao:MYCSP_06475 or bof:FQV39_14950 or lfs:HFV01_24045 or msao:MYCSP_02035 or rut:FIU92_14725 or sok:D0B54_19505 or aba:Acid345_2395 or msl:Msil_1887 or oni:Osc7112_1343 or msao:MYCSP_22230 or mjl:Mjls_1262 or msb:LJ00_18780 or mmic:RN08_1798 or fri:FraEuI1c_6737 or emx:FKV68_21460 or msao:MYCSP_21060 or bof:FQV39_14725

4. 3.6.4.9-RXN (rxn38233_c), EC 3.6.1.15, 3.6.1.3, 3.6.1.5
   H2O + ATP -> Phosphate + ADP + H+  (cytosol)
   Genes: msao:MYCSP_09020 or dge:Dgeo_2575 or smn:SMA_1967 or gps:C427_1952 or msao:MYCSP_18475 or anp:FK178_10760 or gob:Gobs_3888 or rub:GBA63_18945 or aaxa:NCTC10138_00241

5. 1-(5'-Phosphoribosyl)-5-Amino-4-Imidazolecarboxamide:Pyrophosphate Phosphoribosyltransferase (rxn03039_c), EC 2.4.2.7
   5-Amino-4-imidazolecarboxyamide + PRPP -> AICAR + PPi + H+  (cytosol)
   Genes: syf:Synpcc7942_2454 or msao:MYCSP_12940

6. 6-N-(1,2-Dicarboxyethyl)Amp Amp-Lyase (rxn35698_c), EC 4.3.2.2
   SAICAR <-> Fumarate + AICAR  (cytosol)
   Genes: msao:MYCSP_02985

7. 6-N-(1,2-dicarboxyethyl)AMP AMP-lyase (rxn27708_c), EC 4.3.2.2
   Adenylosuccinate <-> AMP + Fumarate  (cytosol)
   Genes: msao:MYCSP_02985

8. 10-Formyltetrahydrofolate:5'-phosphoribosyl-5-amino-4- (rxn27692_c), EC 2.1.2.3
   10-Formyltetrahydrofolate + AICAR <-> FAICAR + Tetrahydrofolate  (cytosol)
   Genes: msao:MYCSP_04615

9. Phosphoribosylglycinamide Formyltransferase (rxn32750_c), EC 2.1.2.2
   10-Formyltetrahydrofolate + GAR <-> H+ + Tetrahydrofolate + N-Formyl-GAR  (cytosol)
   Genes: msao:MYCSP_05250 or msao:MYCSP_19915 or ery:CP97_11410 or miz:BAB75_05670

10. Phosphoribosylformylglycinamidine Synthase (rxn32174_c), EC 6.3.5.3
   H2O + ATP + L-Glutamine + N-Formyl-GAR -> 5'-Phosphoribosylformylglycinamidine + ADP + Phosphate + L-Glutamate + H+  (cytosol)
   Genes: taci:TDSAC_1210 or opr:Ocepr_0685

11. Phosphoribosylformylglycinamidine Cyclo-Ligase (rxn32851_c), EC 6.3.3.1
   ATP + 5'-Phosphoribosylformylglycinamidine <-> ADP + Phosphate + H+ + AIR  (cytosol)
   Genes: msao:MYCSP_03190

12. 5-Amino-1-(5-Phospho-D-Ribosyl)Imidazole:Carbon-Dioxide Ligase (Adp-Forming) (rxn05114_c), EC 6.3.4.18
   AIR + ATP + H2CO3 -> 5-phosphoribosyl-5-carboxyaminoimidazole + ADP + Phosphate + 2 H+  (cytosol)
   Genes: msao:MYCSP_16650

13. IMP 1,2-hydrolase (decyclizing) (rxn30710_c), EC 2.1.2.3, 3.5.4.10
   FAICAR -> H2O + IMP  (cytosol)
   Genes: msao:MYCSP_04615

14. IMP dehydrogenase (rxn27944_c), EC 1.1.1.205
   IMP + H2O + NAD <-> XMP + NADH + H+  (cytosol)
   Genes: cau:Caur_0616 or msao:MYCSP_17175 or pdj:D0907_03955 or msao:MYCSP_10920 or msao:MYCSP_17170

15. Xanthosine 5'-Phosphate Phosphohydrolase (rxn33762_c), EC 3.1.3.5
   H2O + XMP -> Phosphate + Xanthosine  (cytosol)
   Genes: nen:NCHU2750_27610 or bana:BARAN1_0251 or avi:Avi_3711

16. RXN0-363 (rxn32246_c), EC 3.2.2.1, 3.2.2.8
   Xanthosine + H2O <-> D-Ribose + XAN  (cytosol)
   Genes: msao:MYCSP_17125

17. Xmp:Pyrophosphate Phosphoribosyltransferase (rxn33365_c), EC 2.4.2.22, 2.4.2.8
   PRPP + XAN -> PPi + H+ + XMP  (cytosol)
   Genes: msao:MYCSP_02200

18. Gmp Synthetase (rxn27919_c), EC 6.3.4.1, 6.3.5.2
   ATP + NH3 + XMP -> PPi + AMP + 3 H+ + GMP  (cytosol)
   Genes: msao:MYCSP_17160

19. 5'-AMP nucleotidase (rxn30908_c), EC 3.1.3.5
   H2O + GMP <-> Phosphate + Guanosine  (cytosol)
   Genes: nen:NCHU2750_27610 or bana:BARAN1_0251 or avi:Avi_3711

20. Guanosine ribohydrolase (rxn15229_c), EC 3.2.2.1
   Guanosine + H2O <-> Guanine + beta-D-Ribofuranose  (cytosol)
   Genes: msao:MYCSP_17125

21. Diphosphate 5-Phospho-Alpha-D-Ribosyltransferase (rxn32386_c), EC 2.4.2.22, 2.4.2.7, 2.4.2.8
   Guanine + PRPP -> GMP + PPi + H+  (cytosol)
   Genes: syf:Synpcc7942_2454 or msao:MYCSP_02200 or msao:MYCSP_12940

22. Guanylate Kinase (rxn32176_c), EC 2.7.4.8
   ATP + H+ + GMP <-> ADP + GDP  (cytosol)
   Genes: msao:MYCSP_12585 or pvn:A7sIIA15_03470

23. Guanine Deaminase (rxn33256_c), EC 3.5.4.3
   H2O + H+ + Guanine -> XAN + NH3  (cytosol)
   Genes: rru:Rru_A0650 or cml:BN424_3207 or msao:MYCSP_00280 or msao:MYCSP_13250

24. Xanthine Dehydrogenase (rxn31779_c), EC 1.1.1.204, 1.17.1.4
   H2O + NAD + XAN <-> NADH + H+ + Urate  (cytosol)
   Genes: gpo:GPOL_c16980 or sxi:SXIM_02180

25. Urate,Nadh:Oxygen Oxidoreductase (5-Hydroxyisourate Forming) (rxn16356_c), EC 1.14.13.113
   Urate + NADH + O2 + H+ -> 5-Hydroxyisourate + H2O + NAD  (cytosol)
   Genes: gmr:GmarT_00540 or msao:MYCSP_05135 or cfus:CYFUS_007428 or kgy:EHF36_08190

26. Hydroxyisourate Hydrolase (rxn35444_c), EC 3.5.2.17
   H2O + 5-Hydroxyisourate <-> H+ + 5-Hydroxy-2-oxo-4-ureido-2,5-dihydro-1H-imidazole-5-carboxylate  (cytosol)
   Genes: msao:MYCSP_13260

27. Allantoin Synthetase (rxn35436_c), EC 4.1.1.-
   5-Hydroxy-2-oxo-4-ureido-2,5-dihydro-1H-imidazole-5-carboxylate + H+ -> Allantoin + CO2  (cytosol)
   Genes: dge:Dgeo_2600 or msao:MYCSP_02165 or msao:MYCSP_13265

28. (S)(+)-Allantoin racemase (rxn02761_c), EC 5.1.99.3
   Allantoin <-> (R)-Allantoin  (cytosol)
   Genes: msao:MYCSP_13280

29. URATE-OXIDASE-RXN (rxn35447_c), EC 1.7.3.3
   H2O + O2 + Urate -> H2O2 + 5-Hydroxyisourate  (cytosol)
   Genes: msao:MYCSP_13255

30. Hypoxanthine:Nad+ Oxidoreductase (rxn32917_c), EC 1.17.1.4
   H2O + NAD + HYXN <-> NADH + H+ + XAN  (cytosol)
   Genes: gpo:GPOL_c16980 or sxi:SXIM_02180

31. Xanthosine:Orthophosphate Ribosyltransferase (rxn33382_c), EC 2.4.2.-, 2.4.2.1
   XAN + Ribose 1-phosphate -> Phosphate + Xanthosine  (cytosol)
   Genes: msao:MYCSP_16865

32. Deoxyguanosine:orthophosphate ribosyltransferase (rxn01446_c), EC 2.4.2.1, 2.4.2.4
   Guanine + deoxyribose-1-phosphate -> Phosphate + Deoxyguanosine  (cytosol)
   Genes: msao:MYCSP_16865

33. dGTP triphosphohydrolase (rxn01352_c), EC 3.1.5.1
   H2O + dGTP <-> Deoxyguanosine + H+ + Triphosphate  (cytosol)
   Genes: msao:MYCSP_07775

34. Purine Nucleoside Phosphorylase (rxn30189_c), EC 2.4.2.1, 2.4.2.15
   Guanine + Ribose 1-phosphate -> Phosphate + Guanosine  (cytosol)
   Genes: msao:MYCSP_16865

35. Inosinase (rxn37600_c), EC 3.2.2.1, 3.2.2.2
   Inosine + H2O <-> HYXN + beta-D-Ribofuranose  (cytosol)
   Genes: msao:MYCSP_17125

36. Hypoxanthine Phosphoribosyltransferase (rxn32969_c), EC 2.4.2.8
   PRPP + HYXN -> PPi + H+ + IMP  (cytosol)
   Genes: msao:MYCSP_02200

37. ADENYLOSUCCINATE-SYNTHASE-RXN (rxn27686_c), EC 6.3.4.4
   L-Aspartate + GTP + IMP -> Adenylosuccinate + Phosphate + GDP + 2 H+  (cytosol)
   Genes: msao:MYCSP_19935

38. 5'-AMP nucleotidase (rxn30907_c), EC 3.1.3.5, 3.1.3.99
   H2O + IMP <-> Phosphate + Inosine  (cytosol)
   Genes: nen:NCHU2750_27610 or bana:BARAN1_0251 or avi:Avi_3711

39. Adenosine Deaminase (rxn31942_c), EC 3.5.4.4
   H2O + H+ + Adenosine <-> NH3 + Inosine  (cytosol)
   Genes: msao:MYCSP_16925

40. Inosine:Phosphate Alpha-D-Ribosyltransferase (rxn01358_c), EC 2.4.2.1, 2.4.2.15
   HYXN + Ribose 1-phosphate -> Phosphate + Inosine  (cytosol)
   Genes: msao:MYCSP_16865

41. Deoxyinosine:orthophosphate ribosyltransferase (rxn01985_c), EC 2.4.2.1, 2.4.2.4
   HYXN + deoxyribose-1-phosphate -> Phosphate + Deoxyinosine  (cytosol)
   Genes: msao:MYCSP_16865

42. Deoxyadenosine Aminohydrolase (rxn32204_c), EC 3.5.4.4
   H2O + H+ + Deoxyadenosine <-> Deoxyinosine + NH3  (cytosol)
   Genes: msao:MYCSP_16925

43. N-Ribosyladenine Ribohydrolase (rxn37586_c), EC 3.2.2.1, 3.2.2.7
   Adenosine + H2O <-> Adenine + beta-D-Ribofuranose  (cytosol)
   Genes: msao:MYCSP_17125

44. ADENPRIBOSYLTRAN-RXN (rxn38024_c), EC 2.4.2.7, 2.4.2.8
   PRPP + Adenine -> AMP + PPi + H+  (cytosol)
   Genes: syf:Synpcc7942_2454 or msao:MYCSP_02200 or msao:MYCSP_12940

45. Purine Nucleoside Phosphorylase (rxn30188_c), EC 2.4.2.1
   Phosphate + Adenosine <-> Adenine + Ribose 1-phosphate  (cytosol)
   Genes: msao:MYCSP_16865

46. Deoxyadenosine:orthophosphate ribosyltransferase (rxn01859_c), EC 2.4.2.1
   Adenine + deoxyribose-1-phosphate -> Phosphate + Deoxyadenosine  (cytosol)
   Genes: msao:MYCSP_16865

47. Amp Phosphoribohydrolase (rxn15018_c), EC 3.2.2.4
   H2O + AMP <-> alpha-D-Ribose 5-phosphate + Adenine  (cytosol)
   Genes: com:CMT41_12040

48. GMP synthase (rxn38134_c), EC 6.3.5.2
   H2O + ATP + L-Glutamine + XMP -> PPi + AMP + L-Glutamate + 3 H+ + GMP  (cytosol)
   Genes: msao:MYCSP_17160

49. 2'-Deoxyguanosine 5'-diphosphate:oxidized-thioredoxin (rxn30429_c), EC 1.17.4.1
   GDP + trdrd <-> dGDP + H2O + trdox  (cytosol)
   Genes: jpo:G7058_09485 or mkr:MKOR_38700 or msao:MYCSP_15660 or mab:MAB_3404c

50. Dgdp Phosphotransferase (rxn33383_c), EC 2.7.4.6
   ATP + dGDP <-> ADP + dGTP  (cytosol)
   Genes: msao:MYCSP_07265

51. 2'-Deoxyguanosine 5'-triphosphate diphosphohydrolase (rxn32974_c), EC 3.6.1.-, 3.6.1.19
   H2O + dGTP -> dGMP + PPi + 2 H+  (cytosol)
   Genes: mche:BB28_05705 or cst:CLOST_0588 or msao:MYCSP_06605

52. 2'-Deoxyguanosine 5'-monophosphate phosphohydrolase (rxn32378_c), EC 3.1.3.5
   H2O + dGMP -> Deoxyguanosine + Phosphate  (cytosol)
   Genes: nen:NCHU2750_27610 or bana:BARAN1_0251 or avi:Avi_3711

53. Dgmp Phosphotransferase (rxn32939_c), EC 2.7.4.12, 2.7.4.8
   ATP + H+ + dGMP <-> ADP + dGDP  (cytosol)
   Genes: msao:MYCSP_12585 or pvn:A7sIIA15_03470

54. dATP:pyruvate O2-phosphotransferase (rxn35430_c), EC 2.7.1.40
   Phosphoenolpyruvate + H+ + dGDP <-> Pyruvate + dGTP  (cytosol)
   Genes: msao:MYCSP_11725 or mlp:MLM_2537

55. GTP:pyruvate 2-O-phosphotransferase (rxn35442_c), EC 2.7.1.40
   GDP + Phosphoenolpyruvate + H+ <-> Pyruvate + GTP  (cytosol)
   Genes: msao:MYCSP_11725 or mlp:MLM_2537

56. dATP:pyruvate 2-O-phosphotransferase (rxn35439_c), EC 2.7.1.40
   Phosphoenolpyruvate + H+ + dADP <-> Pyruvate + dATP  (cytosol)
   Genes: msao:MYCSP_11725 or mlp:MLM_2537

57. Dadp Phosphotransferase (rxn31847_c), EC 2.7.4.6
   ATP + dADP <-> ADP + dATP  (cytosol)
   Genes: msao:MYCSP_07265

58. 2'-Deoxyadenosine 5'-diphosphate:oxidized-thioredoxin (rxn30428_c), EC 1.17.4.1
   ADP + trdrd <-> dADP + H2O + trdox  (cytosol)
   Genes: jpo:G7058_09485 or mkr:MKOR_38700 or msao:MYCSP_15660 or mab:MAB_3404c

59. Atp:Damp Phosphotransferase (rxn32473_c), EC 2.7.4.11, 2.7.4.3
   ATP + H+ + dAMP <-> ADP + dADP  (cytosol)
   Genes: msao:MYCSP_17465

60. XTP pyrophosphohydrolase (rxn01962_c), EC 3.6.1.-, 3.6.1.19, 3.6.1.66
   XTP + H2O -> PPi + 2 H+ + XMP  (cytosol)
   Genes: mche:BB28_05705 or cst:CLOST_0588 or msao:MYCSP_06605

61. GTP diphosphohydrolase (diphosphate-forming) (rxn33568_c), EC 3.6.1.19, 3.6.1.8
   H2O + GTP -> PPi + 2 H+ + GMP  (cytosol)
   Genes: mche:BB28_05705 or cst:CLOST_0588 or msao:MYCSP_06605

62. Phosphoribosylaminoimidazole-Succinocarboxamide Synthetase (rxn37546_c), EC 6.3.2.6
   5'-Phosphoribosyl-4-carboxy-5-aminoimidazole + ATP + L-Aspartate -> SAICAR + ADP + Phosphate + 2 H+  (cytosol)
   Genes: msao:MYCSP_03000 or pra:PALO_01055

63. Sulfate Adenylyltransferase (rxn33490_c), EC 2.7.7.4
   APS + PPi -> Sulfate + ATP  (cytosol)
   Genes: msao:MYCSP_06925 or msao:MYCSP_07535 or cad:Curi_c25190 or gur:Gura_3828 or msao:MYCSP_06930 or maqu:Maq22A_c18930 or brc:BCCGELA001_32535 or msao:MYCSP_19570 or fpla:A4U99_03100 or gak:X907_0578 or msao:MYCSP_07540 or msao:MYCSP_19575 or rpc:RPC_4017

64. Adenylylsulfate Kinase (rxn27688_c), EC 2.7.1.25
   ATP + APS <-> 3-phosphoadenylylsulfate + ADP + H+  (cytosol)
   Genes: msao:MYCSP_06925 or cad:Curi_c25190 or gur:Gura_3828 or brc:BCCGELA001_32535 or fpla:A4U99_03100 or gak:X907_0578 or msao:MYCSP_19575 or rpc:RPC_4017

65. 5-carboxyamino-1-(5-phospho-D-ribosyl)imidazole carboxymutase (rxn05115_c), EC 5.4.99.18
   5'-Phosphoribosyl-4-carboxy-5-aminoimidazole -> H+ + 5-phosphoribosyl-5-carboxyaminoimidazole  (cytosol)
   Genes: msao:MYCSP_16645

66. ATP:IDP phosphotransferase (rxn33573_c), EC 2.7.4.6
   ATP + IDP <-> ADP + ITP  (cytosol)
   Genes: msao:MYCSP_07265

67. Inosine 5'-triphosphate pyrophosphohydrolase (rxn32148_c), EC 3.6.1.-, 3.6.1.19, 3.6.1.8
   H2O + ITP -> PPi + 2 H+ + IMP  (cytosol)
   Genes: mche:BB28_05705 or cst:CLOST_0588 or msao:MYCSP_06605

68. ATP:ADP phosphatransferase (rxn14393_c)
   ->
   Genes: msao:MYCSP_07265 Closed in the default model.

69. Gdp Phosphotransferase (rxn33024_c), EC 2.7.4.6
   ATP + GDP <-> ADP + GTP  (cytosol)
   Genes: msao:MYCSP_07265

70. Atp:Didp Phosphotransferase (rxn02517_c), EC 2.7.4.6
   dIDP + ATP <-> dITP + ADP  (cytosol)
   Genes: msao:MYCSP_07265

71. 2'-Deoxyinosine-5'-triphosphate pyrophosphohydrolase (rxn02518_c), EC 3.6.1.-, 3.6.1.19
   dITP + H2O -> dIMP + PPi + 2 H+  (cytosol)
   Genes: mche:BB28_05705 or cst:CLOST_0588 or msao:MYCSP_06605

72. 5'-Nucleotidase (rxn31973_c), EC 3.1.3.5
   H2O + AMP -> Phosphate + Adenosine  (cytosol)
   Genes: nen:NCHU2750_27610 or bana:BARAN1_0251 or avi:Avi_3711

73. ADENOSINE-KINASE-RXN (rxn38020_c), EC 2.7.1.20, 2.7.1.74
   ATP + Adenosine -> ADP + AMP + H+  (cytosol)
   Genes: msao:MYCSP_08555

74. 2'-Deoxyadenosine 5'-monophosphate phosphohydrolase (rxn33474_c), EC 3.1.3.5
   dAMP + H2O -> Deoxyadenosine + Phosphate  (cytosol)
   Genes: nen:NCHU2750_27610 or bana:BARAN1_0251 or avi:Avi_3711

75. Adp-Ribose Pyrophosphatase (rxn28560_c), EC 3.6.1.-, 3.6.1.13, 3.6.1.21
   ADPribose + H2O -> AMP + 2 H+ + ribose-5-phosphate  (cytosol)
   Genes: mta:Moth_1504 or fpr:FP2_20000

76. APS:ATP adenylyltransferase (rxn35431_c), EC 2.7.7.53
   ATP + APS -> Sulfate + H+ + AppppA  (cytosol)
   Genes: mdu:MDUV_43190 or apb:SAR116_1362 or mmal:CKJ54_13250 or msao:MYCSP_13040 or mste:MSTE_01750

77. P1,P4-Bis(5'-Adenosyl)-Tetraphosphate Adenylohydrolase (rxn00133_c), EC 3.6.1.17, 3.6.1.61
   AppppA + H2O <-> ATP + AMP + H+  (cytosol)
   Genes: dpd:Deipe_3189 or tco:Theco_2395

78. ADP:ATP adenylyltransferase (rxn35428_c), EC 2.7.7.53
   ATP + ADP -> Phosphate + H+ + AppppA  (cytosol)
   Genes: mdu:MDUV_43190 or apb:SAR116_1362 or mmal:CKJ54_13250 or msao:MYCSP_13040 or mste:MSTE_01750

79. Gtp Diphosphokinase (rxn33193_c), EC 2.7.6.5
   ATP + GTP <-> AMP + 2 H+ + Guanosine 5'-triphosphate,3'-diphosphate  (cytosol)
   Genes: msao:MYCSP_12935

80. Guanosine-5'-Triphosphate,3'-Diphosphate Pyrophosphatase (rxn33412_c), EC 3.6.1.11, 3.6.1.40
   Guanosine 5'-triphosphate,3'-diphosphate + H2O -> Guanosine 3',5'-bis(diphosphate) + Phosphate + H+  (cytosol)
   Genes: msao:MYCSP_18640 or msao:MYCSP_05090 or ckp:ckrop_0553

81. Guanosine-3',5'-bis(diphosphate) 3'-pyrophosphohydrolase (rxn33062_c), EC 3.1.7.2
   H2O + Guanosine 3',5'-bis(diphosphate) -> PPi + GDP  (cytosol)
   Genes: msao:MYCSP_12935

82. Allantoinase (rxn19141_c), EC 3.5.2.5
   (S)-(+)-allantoin + H2O -> H+ + Allantoate  (cytosol)
   Genes: msao:MYCSP_13285

83. Allantoate Amidinohydrolase (rxn35433_c), EC 3.5.3.4
   Allantoate + H2O <-> Ureidoglycolate + Urea  (cytosol)
   Genes: msao:MYCSP_13310

84. Adenylokinase (rxn27685_c), EC 2.7.4.3
   ATP + AMP + H+ <-> 2 ADP  (cytosol)
   Genes: msao:MYCSP_17465

85. Glutamine Ribosylpyrophosphate 5-Phosphate Amidotransferase (rxn28100_c), EC 2.4.2.14
   H2O + L-Glutamine + PRPP -> PPi + L-Glutamate + H+ + 5-Phosphoribosylamine  (cytosol)
   Genes: msao:MYCSP_03115

86. Phosphoribosylglycinamide Synthetase (rxn27916_c), EC 6.3.4.13
   5-Phosphoribosylamine + ATP + Glycine -> ADP + Phosphate + H+ + GAR  (cytosol)
   Genes: msao:MYCSP_02960 or mtw:CQW49_04980

Genes: sfd:USDA257_c56110, ter:Tery_3412, msao:MYCSP_06475, bof:FQV39_14950, lfs:HFV01_24045, msao:MYCSP_02035, rut:FIU92_14725, sok:D0B54_19505, aba:Acid345_2395, msl:Msil_1887, oni:Osc7112_1343, msao:MYCSP_22230, mjl:Mjls_1262, msb:LJ00_18780, mmic:RN08_1798, fri:FraEuI1c_6737, emx:FKV68_21460, msao:MYCSP_21060, bof:FQV39_14725, msao:MYCSP_09020, dge:Dgeo_2575, smn:SMA_1967, gps:C427_1952, msao:MYCSP_18475, anp:FK178_10760, gob:Gobs_3888, rub:GBA63_18945, aaxa:NCTC10138_00241, syf:Synpcc7942_2454, msao:MYCSP_02200, msao:MYCSP_12940, cau:Caur_0616, msao:MYCSP_17175, pdj:D0907_03955, msao:MYCSP_10920, msao:MYCSP_17170, msao:MYCSP_16650, jpo:G7058_09485, mkr:MKOR_38700, msao:MYCSP_15660, mab:MAB_3404c, msao:MYCSP_05250, msao:MYCSP_19915, ery:CP97_11410, miz:BAB75_05670, rru:Rru_A0650, cml:BN424_3207, msao:MYCSP_00280, msao:MYCSP_13250, msao:MYCSP_19935, mche:BB28_05705, cst:CLOST_0588, msao:MYCSP_06605, msao:MYCSP_18640, msao:MYCSP_05090, ckp:ckrop_0553, msao:MYCSP_17125, gmr:GmarT_00540, msao:MYCSP_05135, cfus:CYFUS_007428, kgy:EHF36_08190, msao:MYCSP_03000, pra:PALO_01055, msao:MYCSP_06925, msao:MYCSP_07535, cad:Curi_c25190, gur:Gura_3828, msao:MYCSP_06930, maqu:Maq22A_c18930, brc:BCCGELA001_32535, msao:MYCSP_19570, fpla:A4U99_03100, gak:X907_0578, msao:MYCSP_07540, msao:MYCSP_19575, rpc:RPC_4017, msao:MYCSP_13255, msao:MYCSP_16645, dge:Dgeo_2600, msao:MYCSP_02165, msao:MYCSP_13265, msao:MYCSP_13280, msao:MYCSP_07265, nen:NCHU2750_27610, bana:BARAN1_0251, avi:Avi_3711, msao:MYCSP_13260, mta:Moth_1504, fpr:FP2_20000, tsv:DSM104635_01140, gba:J421_5144, spun:BFF78_38890, fsy:FsymDg_3445, dpd:Deipe_3189, tco:Theco_2395, msao:MYCSP_12585, pvn:A7sIIA15_03470, mdu:MDUV_43190, apb:SAR116_1362, mmal:CKJ54_13250, msao:MYCSP_13040, mste:MSTE_01750, msao:MYCSP_16925, msao:MYCSP_11725, mlp:MLM_2537, taci:TDSAC_1210, opr:Ocepr_0685, msao:MYCSP_13310, msao:MYCSP_02985, msao:MYCSP_04615, gpo:GPOL_c16980, sxi:SXIM_02180, msao:MYCSP_12935, msao:MYCSP_16865, msao:MYCSP_17160, msao:MYCSP_07775, msao:MYCSP_03190, msao:MYCSP_02960, mtw:CQW49_04980, msao:MYCSP_13285, msao:MYCSP_17465, com:CMT41_12040, msao:MYCSP_03115, msao:MYCSP_08555